Protein homeostasis > ubiquitin-proteasome system > membrane-associated protein degradation > ER-associated protein degradation (ERAD) > HRD1 E3 ubiquitin ligase complex > E3 ubiquitin ligase component HRD1
Prasinoderma coloniale, MapMan bin assignment (PLAZA 5.0)

Identifier: 19.2.4.2.1.1
Parent bin: Protein homeostasis > ubiquitin-proteasome system > membrane-associated protein degradation > ER-associated protein degradation (ERAD) > HRD1 E3 ubiquitin ligase complex

Genes assigned to this bin (1):
- PRCOL_00004964
